Organism: Arabis alpina. Proteins placed by automatic annotation (unreviewed entries).

Sub-pathway: CO(2) and NH(3) from urea (urease route)
Step 1 of 1: urease (EC 3.5.1.5). Genes: AALP_Aa2g093800 (A0A087HGB0)
  urea + 2 H2O + H(+) = hydrogencarbonate + 2 NH4(+) [RHEA:20557]

Pathway: urea degradation (nitrogen metabolism) in Arabis alpina.
